Methylglyoxal Metabolism in Nitratireductor soli ZZ 1
Subsystem of EMBL GEMs Nitratireductor soli ZZ 1, a genome-scale metabolic model of Nitratireductor soli ZZ 1. It holds 4 reactions and 5 genes.
The model file names no subsystems; reactions are grouped by the subsystem or pathway that their identifiers have in BiGG, VMH, KEGG or MetaCyc, so a group may be only a fragment of its pathway.

reaction | equation | compartment | EC | gene rule | PMID
Methylglyoxal synthase | Dihydroxyacetone phosphate => Methylglyoxal + Phosphate | cytosol | 4.2.3.3 | none (spontaneous) | -
Aldose reductase (methylglyoxal) | H+ + Methylglyoxal + NADPH => Acetol + NADP+ | cytosol | 1.1.1.- | WP_048644822.1 or WP_048647879.1 | -
Lactoylglutathione lyase | Reduced glutathione + Methylglyoxal => (R)-S-Lactoylglutathione | cytosol | 4.4.1.5 | WP_048648775.1 | -
Hydroxyacylglutathione hydrolase | H2O + (R)-S-Lactoylglutathione => Reduced glutathione + H+ + D-Lactate | cytosol | 3.1.2.6 | WP_048647391.1 or WP_048648348.1 | -